Tetrahydrofolylpolyglutamate biosynthesis in Larus smithsonianus

Class: Cofactor biosynthesis. Proteins placed by automatic annotation (unreviewed entries).

Member: tetrahydrofolate synthase (EC 6.3.2.17). Genes: Fpgs (LARSMI_R11701, A0A852GTG1)
  (6S)-5,6,7,8-tetrahydrofolyl-(gamma-L-Glu)(n) + L-glutamate + ATP = (6S)-5,6,7,8-tetrahydrofolyl-(gamma-L-Glu)(n+1) + ADP + phosphate + H(+) [RHEA:10580]
